A KEGG organism pathway
Organism: Conexibacter woesei (Prokaryotes > Bacteria > Actinomycetota > Conexibacter)
Genes are placed on KEGG's reference pathway by orthology. The organism may not use every step.

Reactions
1-Hydroxymethylnaphthalene => 1-Naphthaldehyde. 1-Hydroxymethylnaphthalene + NAD+ <=> 1-Naphthaldehyde + NADH + H+ (R06917, EC 1.1.1.1). Catalysed by S-(hydroxymethyl)glutathione dehydrogenase / alcohol dehydrogenase: Cwoe_3280; alcohol dehydrogenase, propanol-preferring: Cwoe_5373.
(2-Naphthyl)methanol => 2-Naphthaldehyde. (2-Naphthyl)methanol + NAD+ <=> 2-Naphthaldehyde + NADH + H+ (R06927, EC 1.1.1.1). Catalysed by S-(hydroxymethyl)glutathione dehydrogenase / alcohol dehydrogenase: Cwoe_3280; alcohol dehydrogenase, propanol-preferring: Cwoe_5373.

The pathway described above: Naphthalene degradation - Conexibacter woesei
KEGG pathway cwo00626
Class: Metabolism > Xenobiotics biodegradation and metabolism
